Organism: Lotus japonicus
Source: MapMan bin assignment (MapMan store resource 543)

Genes assigned to this bin (1):
- lotjagi2g1v0340500

MapMan bin: Photosynthesis > calvin cycle > phosphoribulokinase (PRK)
Identifier: 1.2.11
Parent bin: Photosynthesis > calvin cycle
